Carbohydrate-active enzymes of one genome, by CAZy family (locus or protein name [GenBank protein]).
Glycoside Hydrolases (GH) in 878 proteins; GlycosylTransferases (GT) in 1312 proteins; Polysaccharide Lyases (PL) in 42 proteins; Carbohydrate Esterases (CE) in 160 proteins; Auxiliary Activitys (AA) in 186 proteins; Carbohydrate-Binding Modules (CBM) in 210 proteins

GT116
  CSZJ_LOCUS11518 [CAL5387434.1]
  CSL618_LOCUS11880 [CAL5385703.1]
  CSL618_LOCUS14219 [CAL5393419.1]
  CSZJ_LOCUS6973 [CAL5378097.1]
  CSL618_LOCUS24243 [CAL5412233.1]
  CSL618_LOCUS23266 [CAL5411251.1]
  CSL618_LOCUS11785 [CAL5385511.1]
  CSL618_LOCUS16933 [CAL5399015.1]
  CSZJ_LOCUS6971 [CAL5378091.1]
  CSL618_LOCUS7012 [CAL5376976.1]
  CSZJ_LOCUS10340 [CAL5385072.1]
  CSL618_LOCUS19726 [CAL5402310.1]
  CSZJ_LOCUS11634 [CAL5387668.1]
  CSL618_LOCUS20366 [CAL5405867.1]
  CSL618_LOCUS24496 [CAL5412486.1]
  CSZJ_LOCUS6975 [CAL5378101.1]
  CSL618_LOCUS10556 [CAL5383635.1]
  CSL618_LOCUS12767 (fragment) [CAL5387487.1]
GTnc
  CSL618_LOCUS1007 [CAL5364049.1]
  CSZJ_LOCUS3715 [CAL5371714.1]
  CSL618_LOCUS3515 [CAL5368425.1]
  CSZJ_LOCUS3455 [CAL5370209.1]
  CSZJ_LOCUS3508 [CAL5370262.1]
  CSZJ_LOCUS9787 [CAL5383092.1]
  CSL618_LOCUS37637 [CAL5440763.1]
  CSL618_LOCUS14732 [CAL5394038.1]
  CSZJ_LOCUS13130 [CAL5389882.1]
  CSL618_LOCUS18349 [CAL5400928.1]
  CSL618_LOCUS3781 [CAL5370467.1]
  CSZJ_LOCUS10050 [CAL5384484.1]
  CSL618_LOCUS27731 [CAL5418584.1]
  CSL618_LOCUS16862 [CAL5398873.1]
  CSL618_LOCUS17283 [CAL5399719.1]
  CSL618_LOCUS10267 [CAL5383346.1]
  CSL618_LOCUS10006 [CAL5382125.1]
  CSL618_LOCUS22793 [CAL5410634.1]
  CSL618_LOCUS39567 [CAL5443621.1]
  CSL618_LOCUS17284 (fragment) [CAL5399721.1]
GTnc+GH32
  CSL618_LOCUS39761 (fragment) [CAL5443815.1]
GTnc+GT1
  CSL618_LOCUS1875 [CAL5365122.1]
PL1
  CSL618_LOCUS27985 [CAL5421217.1]
  CSL618_LOCUS25769 [CAL5416608.1]
  CSZJ_LOCUS3838 [CAL5371960.1]
  CSL618_LOCUS398 (fragment) [CAL5363437.1]
  CSL618_LOCUS29286 [CAL5422523.1]
  CSL618_LOCUS3790 [CAL5370476.1]
  CSL618_LOCUS31732 [CAL5427262.1]
  CSL618_LOCUS19976 [CAL5405324.1]
  CSL618_LOCUS23918 [CAL5411907.1]
  CSL618_LOCUS3255 [CAL5367895.1]
  CSL618_LOCUS12896 [CAL5387749.1]
  CSL618_LOCUS33312 [CAL5431072.1]
  CSL618_LOCUS21688 [CAL5407194.1]
  CSZJ_LOCUS5411 [CAL5375134.1]
  CSZJ_LOCUS12656 [CAL5389407.1]
  CSL618_LOCUS15807 [CAL5395116.1]
  CSZJ_LOCUS3181 [CAL5369933.1]
  CSZJ_LOCUS392 (fragment) [CAL5365511.1]
  CSZJ_LOCUS6471 (fragment) [CAL5376476.1]
  CSZJ_LOCUS3724 [CAL5371732.1]
  CSL618_LOCUS16896 [CAL5398941.1]
  CSL618_LOCUS5278 [CAL5372457.1]
  CSL618_LOCUS5485 [CAL5372873.1]
  CSL618_LOCUS3901 [CAL5370588.1]
  CSL618_LOCUS29067 (fragment) [CAL5422304.1]
PL4
  CSZJ_LOCUS10669 [CAL5385736.1]
  CSZJ_LOCUS10667 [CAL5385732.1]
  CSL618_LOCUS30657 (fragment) [CAL5426182.1]
  CSL618_LOCUS1869 (fragment) [CAL5365110.1]
  CSZJ_LOCUS1800 (fragment) [CAL5368340.1]
  CSL618_LOCUS1870 [CAL5365112.1]
  CSZJ_LOCUS2412 (fragment) [CAL5369161.1]
  CSL618_LOCUS15773 (fragment) [CAL5395082.1]
  CSL618_LOCUS8147 (fragment) [CAL5378396.1]
  CSL618_LOCUS27088 [CAL5417938.1]
  CSL618_LOCUS10881 [CAL5383967.1]
  CSZJ_LOCUS1799 (fragment) [CAL5368338.1]
  CSL618_LOCUS10884 [CAL5383969.1]
  CSZJ_LOCUS1805 [CAL5368350.1]
  CSL618_LOCUS27089 [CAL5417939.1]
  CSL618_LOCUS1871 [CAL5365114.1]
  CSZJ_LOCUS1806 [CAL5368352.1]
CE8
  CSL618_LOCUS13893 [CAL5392763.1]
  CSL618_LOCUS5047 (fragment) [CAL5371995.1]
  CSL618_LOCUS22186 (fragment) [CAL5407695.1]
  CSL618_LOCUS28852 [CAL5422088.1]
  CSL618_LOCUS8300 [CAL5378702.1]
  CSL618_LOCUS32471 (fragment) [CAL5428741.1]
  CSL618_LOCUS30447 (fragment) [CAL5425972.1]
  CSL618_LOCUS33467 (fragment) [CAL5431386.1]
  CSZJ_LOCUS1441 [CAL5367616.1]
  CSL618_LOCUS22191 [CAL5407700.1]
  CSL618_LOCUS3749 (fragment) [CAL5370435.1]
  CSL618_LOCUS4622 [CAL5371316.1]
  CSL618_LOCUS22188 (fragment) [CAL5407697.1]
  CSL618_LOCUS25085 [CAL5415467.1]
  CSL618_LOCUS8288 [CAL5378678.1]
  CSL618_LOCUS8296 [CAL5378694.1]
  CSL618_LOCUS13883 (fragment) [CAL5392743.1]
  CSZJ_LOCUS3941 [CAL5372168.1]
  CSZJ_LOCUS8228 [CAL5380620.1]
  CSZJ_LOCUS9454 [CAL5382757.1]
  CSL618_LOCUS13891 (fragment) [CAL5392759.1]
  CSL618_LOCUS1513 [CAL5364557.1]
  CSZJ_LOCUS8218 [CAL5380600.1]
  CSZJ_LOCUS6838 [CAL5376844.1]
  CSL618_LOCUS27466 (fragment) [CAL5418318.1]
  CSZJ_LOCUS1122 [CAL5366978.1]
  CSL618_LOCUS28837 [CAL5422073.1]
  CSL618_LOCUS6881 [CAL5375671.1]
  CSL618_LOCUS19522 (fragment) [CAL5402107.1]
  CSL618_LOCUS12863 (fragment) [CAL5387681.1]
  CSZJ_LOCUS1120 [CAL5366974.1]
  CSL618_LOCUS22184 (fragment) [CAL5407693.1]
  CSL618_LOCUS20354 (fragment) [CAL5405854.1]
  CSL618_LOCUS8289 [CAL5378680.1]
  CSL618_LOCUS9688 (fragment) [CAL5381489.1]
  CSL618_LOCUS28845 [CAL5422081.1]
  CSL618_LOCUS15331 [CAL5394637.1]
  CSL618_LOCUS28860 [CAL5422096.1]
  CSL618_LOCUS20348 (fragment) [CAL5405851.1]
  CSL618_LOCUS8299 [CAL5378700.1]
  CSL618_LOCUS1176 (fragment) [CAL5364219.1]
  CSL618_LOCUS1177 [CAL5364220.1]
  CSZJ_LOCUS8226 [CAL5380616.1]
  CSL618_LOCUS17617 [CAL5400191.1]
  CSZJ_LOCUS8220 (fragment) [CAL5380604.1]
  CSL618_LOCUS1185 [CAL5364228.1]
  CSL618_LOCUS19994 (fragment) [CAL5405360.1]
  CSL618_LOCUS6876 [CAL5375661.1]
  CSL618_LOCUS15755 [CAL5395064.1]
  CSL618_LOCUS36046 [CAL5437296.1]
  CSZJ_LOCUS1119 [CAL5366972.1]
  CSL618_LOCUS28859 [CAL5422095.1]
  CSL618_LOCUS6880 [CAL5375669.1]
  CSL618_LOCUS36045 [CAL5437294.1]
  CSZJ_LOCUS8224 [CAL5380612.1]
  CSL618_LOCUS13885 [CAL5392747.1]
  CSZJ_LOCUS1657 [CAL5368054.1]
  CSZJ_LOCUS8216 [CAL5380596.1]
  CSL618_LOCUS22882 [CAL5410812.1]
  CSL618_LOCUS19087 [CAL5401668.1]
  CSL618_LOCUS9687 [CAL5381487.1]
  CSZJ_LOCUS6822 [CAL5376828.1]
  CSL618_LOCUS22190 [CAL5407699.1]
  CSL618_LOCUS28838 [CAL5422074.1]
  CSL618_LOCUS8292 [CAL5378686.1]
  CSL618_LOCUS30061 (fragment) [CAL5423440.1]
  CSL618_LOCUS15757 [CAL5395066.1]
  CSL618_LOCUS28861 [CAL5422097.1]
  CSL618_LOCUS30341 [CAL5425865.1]
  CSL618_LOCUS1009 [CAL5364051.1]
  CSL618_LOCUS22187 [CAL5407696.1]
  CSL618_LOCUS3992 [CAL5370680.1]
  CSL618_LOCUS22442 [CAL5407954.1]
  CSL618_LOCUS30445 (fragment) [CAL5425970.1]
  CSZJ_LOCUS9456 [CAL5382759.1]
  CSL618_LOCUS28659 [CAL5421895.1]
  CSL618_LOCUS6878 [CAL5375665.1]
  CSL618_LOCUS22885 (fragment) [CAL5410820.1]
  CSL618_LOCUS113 (fragment) [CAL5363150.1]
  CSL618_LOCUS28847 [CAL5422083.1]
  CSL618_LOCUS17953 [CAL5400530.1]
  CSZJ_LOCUS8229 [CAL5380622.1]
  CSL618_LOCUS1184 [CAL5364227.1]
  CSL618_LOCUS22181 [CAL5407690.1]
  CSL618_LOCUS8228 [CAL5378558.1]
  CSL618_LOCUS28856 [CAL5422092.1]
  CSL618_LOCUS28839 (fragment) [CAL5422075.1]
  CSL618_LOCUS8290 (fragment) [CAL5378682.1]
  CSL618_LOCUS17434 [CAL5400008.1]
  CSL618_LOCUS28853 [CAL5422089.1]
  CSL618_LOCUS22899 (fragment) [CAL5410846.1]
  CSZJ_LOCUS6834 [CAL5376840.1]
  CSL618_LOCUS20011 [CAL5405380.1]
  CSL618_LOCUS22883 [CAL5410814.1]
  CSL618_LOCUS28857 [CAL5422093.1]
  CSL618_LOCUS28851 [CAL5422087.1]
  CSL618_LOCUS9697 (fragment) [CAL5381507.1]
  CSL618_LOCUS30446 (fragment) [CAL5425971.1]
  CSZJ_LOCUS9464 [CAL5382767.1]
  CSL618_LOCUS17951 (fragment) [CAL5400528.1]
  CSL618_LOCUS16464 [CAL5395780.1]
  CSL618_LOCUS9690 (fragment) [CAL5381493.1]
  CSL618_LOCUS39619 [CAL5443673.1]
  CSL618_LOCUS20355 (fragment) [CAL5405855.1]
  CSL618_LOCUS1737 [CAL5364846.1]
  CSZJ_LOCUS8146 [CAL5380454.1]
  CSL618_LOCUS28844 [CAL5422080.1]
  CSZJ_LOCUS9460 [CAL5382763.1]
  CSL618_LOCUS15300 (fragment) [CAL5394606.1]
  CSL618_LOCUS17947 (fragment) [CAL5400524.1]
  CSL618_LOCUS13563 (fragment) [CAL5392099.1]
  CSL618_LOCUS39618 [CAL5443672.1]
  CSL618_LOCUS1736 [CAL5364844.1]
  CSZJ_LOCUS6837 [CAL5376843.1]
  CSZJ_LOCUS4540 [CAL5373376.1]
  CSZJ_LOCUS1656 [CAL5368052.1]
  CSL618_LOCUS22887 [CAL5410824.1]
  CSL618_LOCUS9694 [CAL5381501.1]
  CSL618_LOCUS16539 [CAL5395856.1]
  CSL618_LOCUS8298 [CAL5378698.1]
  CSL618_LOCUS8291 [CAL5378684.1]
  CSL618_LOCUS34093 [CAL5432644.1]
  CSZJ_LOCUS8217 [CAL5380598.1]
  CSZJ_LOCUS6836 [CAL5376842.1]
  CSZJ_LOCUS8219 [CAL5380602.1]
  CSL618_LOCUS6860 [CAL5375629.1]
  CSZJ_LOCUS12627 (fragment) [CAL5389378.1]
  CSZJ_LOCUS9457 [CAL5382760.1]
  CSL618_LOCUS22886 [CAL5410822.1]
  CSL618_LOCUS9693 (fragment) [CAL5381499.1]
  CSL618_LOCUS22183 (fragment) [CAL5407692.1]
  CSL618_LOCUS22889 [CAL5410826.1]
  CSZJ_LOCUS951 [CAL5366636.1]
  CSL618_LOCUS36690 [CAL5438590.1]
  CSL618_LOCUS17948 [CAL5400525.1]
  CSZJ_LOCUS9459 [CAL5382762.1]
  CSL618_LOCUS22875 [CAL5410798.1]
  CSL618_LOCUS13787 (fragment) [CAL5392551.1]
  CSL618_LOCUS39620 [CAL5443674.1]
CE8+GT5
  CSL618_LOCUS29438 (fragment) [CAL5422675.1]
CE11
  CSL618_LOCUS17465 [CAL5400039.1]
CE13
  CSL618_LOCUS12448 (fragment) [CAL5386847.1]
  CSL618_LOCUS19410 [CAL5401994.1]
  CSL618_LOCUS12541 (fragment) [CAL5387035.1]
  CSZJ_LOCUS12350 (fragment) [CAL5389099.1]
  CSL618_LOCUS29331 [CAL5422568.1]
  CSL618_LOCUS32267 (fragment) [CAL5428329.1]
  CSZJ_LOCUS158 (fragment) [CAL5365043.1]
  CSL618_LOCUS37436 (fragment) [CAL5440361.1]
  CSL618_LOCUS33730 [CAL5431912.1]
  CSL618_LOCUS27327 [CAL5418178.1]
  CSZJ_LOCUS8029 [CAL5380218.1]
  CSL618_LOCUS27326 (fragment) [CAL5418176.1]
  CSL618_LOCUS19411 (fragment) [CAL5401996.1]
  CSL618_LOCUS37686 [CAL5440861.1]
  CSL618_LOCUS8101 [CAL5378304.1]
  CSL618_LOCUS19409 [CAL5401993.1]
  CSL618_LOCUS14006 (fragment) [CAL5392989.1]
CEnc
  CSZJ_LOCUS4365 [CAL5373026.1]
  CSL618_LOCUS36877 [CAL5438964.1]
AA1
  CSL618_LOCUS31216 [CAL5426744.1]
  CSL618_LOCUS26862 (fragment) [CAL5417709.1]
  CSL618_LOCUS26868 [CAL5417715.1]
  CSZJ_LOCUS13010 [CAL5389761.1]
  CSL618_LOCUS15900 (fragment) [CAL5395210.1]
  CSL618_LOCUS12202 [CAL5386349.1]
  CSL618_LOCUS26853 [CAL5417700.1]
  CSL618_LOCUS41197 [CAL5445255.1]
  CSZJ_LOCUS12011 [CAL5388422.1]
  CSL618_LOCUS29352 [CAL5422589.1]
  CSL618_LOCUS26848 (fragment) [CAL5417695.1]
  CSZJ_LOCUS13015 [CAL5389766.1]
  CSL618_LOCUS12284 [CAL5386515.1]
  CSL618_LOCUS13293 [CAL5388547.1]
  CSL618_LOCUS41193 [CAL5445251.1]
  CSL618_LOCUS891 [CAL5363931.1]
  CSL618_LOCUS10096 [CAL5382307.1]
  CSL618_LOCUS26867 [CAL5417714.1]
  CSL618_LOCUS26854 (fragment) [CAL5417701.1]
  CSL618_LOCUS13257 [CAL5388473.1]
  CSL618_LOCUS11138 (fragment) [CAL5384224.1]
  CSZJ_LOCUS12737 [CAL5389488.1]
  CSL618_LOCUS1114 (fragment) [CAL5364156.1]
  CSZJ_LOCUS704 [CAL5366138.1]
  CSZJ_LOCUS10919 (fragment) [CAL5386236.1]
  CSZJ_LOCUS847 [CAL5366426.1]
  CSL618_LOCUS13179 [CAL5388315.1]
  CSZJ_LOCUS13051 [CAL5389803.1]
  CSL618_LOCUS22019 [CAL5407528.1]
  CSL618_LOCUS13248 [CAL5388455.1]
  CSL618_LOCUS27204 (fragment) [CAL5418055.1]
  CSL618_LOCUS13249 [CAL5388457.1]
  CSZJ_LOCUS12941 [CAL5389692.1]
  CSZJ_LOCUS13013 [CAL5389764.1]
  CSL618_LOCUS26857 [CAL5417704.1]
  CSL618_LOCUS12977 [CAL5387911.1]
  CSL618_LOCUS13250 [CAL5388459.1]
  CSL618_LOCUS29130 [CAL5422367.1]
  CSL618_LOCUS41195 (fragment) [CAL5445253.1]
  CSL618_LOCUS21360 [CAL5406866.1]
  CSL618_LOCUS21359 [CAL5406865.1]
  CSL618_LOCUS11143 (fragment) [CAL5384229.1]
  CSZJ_LOCUS10916 [CAL5386230.1]
  CSL618_LOCUS13926 (fragment) [CAL5392829.1]
  CSL618_LOCUS11142 (fragment) [CAL5384228.1]
  CSL618_LOCUS13185 [CAL5388327.1]
  CSZJ_LOCUS13012 [CAL5389763.1]
  CSZJ_LOCUS10915 (fragment) [CAL5386228.1]
  CSZJ_LOCUS10920 [CAL5386238.1]
  CSZJ_LOCUS7164 [CAL5378485.1]
  CSL618_LOCUS13253 (fragment) [CAL5388465.1]
  CSZJ_LOCUS387 (fragment) [CAL5365501.1]
  CSZJ_LOCUS12942 [CAL5389693.1]
  CSZJ_LOCUS1062 [CAL5366858.1]
  CSL618_LOCUS26869 [CAL5417716.1]
  CSL618_LOCUS11136 (fragment) [CAL5384222.1]
  CSZJ_LOCUS13009 [CAL5389760.1]
  CSZJ_LOCUS12096 [CAL5388594.1]
  CSL618_LOCUS21358 [CAL5406864.1]
  CSL618_LOCUS31403 [CAL5426931.1]
  CSL618_LOCUS7188 [CAL5377154.1]
  CSL618_LOCUS26847 [CAL5417694.1]
  CSL618_LOCUS29353 [CAL5422590.1]
  CSL618_LOCUS26859 (fragment) [CAL5417705.1]
  CSL618_LOCUS11141 (fragment) [CAL5384227.1]
  CSL618_LOCUS26870 [CAL5417717.1]
  CSL618_LOCUS26865 (fragment) [CAL5417712.1]
  CSL618_LOCUS41194 (fragment) [CAL5445252.1]
  CSZJ_LOCUS12935 [CAL5389686.1]
  CSL618_LOCUS13251 [CAL5388461.1]
  CSL618_LOCUS11140 (fragment) [CAL5384226.1]
  CSL618_LOCUS13186 [CAL5388329.1]
  CSZJ_LOCUS9872 [CAL5383177.1]
  CSZJ_LOCUS13008 [CAL5389759.1]
  CSL618_LOCUS11135 [CAL5384221.1]
  CSL618_LOCUS1111 (fragment) [CAL5364153.1]
  CSL618_LOCUS720 [CAL5363759.1]
  CSZJ_LOCUS4877 (fragment) [CAL5374052.1]
  CSL618_LOCUS11139 (fragment) [CAL5384225.1]
  CSZJ_LOCUS10917 (fragment) [CAL5386232.1]
  CSZJ_LOCUS10914 [CAL5386226.1]
  CSL618_LOCUS4950 (fragment) [CAL5371801.1]
  CSL618_LOCUS13925 (fragment) [CAL5392827.1]
AA1+AA1
  CSL618_LOCUS13261 [CAL5388481.1]
  CSZJ_LOCUS13017 (fragment) [CAL5389768.1]
AA2
  CSZJ_LOCUS2320 [CAL5369065.1]
  CSZJ_LOCUS7005 [CAL5378161.1]
  CSL618_LOCUS7043 [CAL5377007.1]
  CSZJ_LOCUS12391 (fragment) [CAL5389140.1]
  CSL618_LOCUS19690 [CAL5402275.1]
  CSL618_LOCUS13035 [CAL5388027.1]
  CSL618_LOCUS33486 [CAL5431424.1]
  CSL618_LOCUS11482 [CAL5384901.1]
  CSL618_LOCUS2397 [CAL5366169.1]
  CSL618_LOCUS31057 [CAL5426584.1]
  CSZJ_LOCUS12791 [CAL5389542.1]
  CSL618_LOCUS12634 (fragment) [CAL5387221.1]
  CSZJ_LOCUS11274 [CAL5386946.1]
AA3
  CSL618_LOCUS39773 [CAL5443827.1]
  CSZJ_LOCUS1196 (fragment) [CAL5367126.1]
  CSL618_LOCUS6021 [CAL5373951.1]
  CSL618_LOCUS1265 [CAL5364308.1]
  CSZJ_LOCUS5940 [CAL5375944.1]
  CSL618_LOCUS39598 [CAL5443652.1]
  CSL618_LOCUS1264 (fragment) [CAL5364307.1]
  CSL618_LOCUS38416 [CAL5442333.1]
  CSZJ_LOCUS1197 (fragment) [CAL5367128.1]
  CSL618_LOCUS1260 [CAL5364303.1]
  CSZJ_LOCUS1195 [CAL5367124.1]
AA5
  CSL618_LOCUS8711 [CAL5379528.1]
  CSL618_LOCUS8745 [CAL5379596.1]
  CSL618_LOCUS8543 (fragment) [CAL5379188.1]
  CSZJ_LOCUS10210 [CAL5384810.1]
  CSZJ_LOCUS12981 [CAL5389732.1]
  CSL618_LOCUS8674 [CAL5379454.1]
  CSL618_LOCUS8604 [CAL5379306.1]
  CSL618_LOCUS8607 [CAL5379312.1]
  CSZJ_LOCUS8520 (fragment) [CAL5381204.1]
  CSL618_LOCUS8546 (fragment) [CAL5379198.1]
  CSZJ_LOCUS8509 (fragment) [CAL5381182.1]
  CSL618_LOCUS8681 [CAL5379468.1]
  CSZJ_LOCUS8462 [CAL5381082.1]
  CSL618_LOCUS8690 [CAL5379486.1]
  CSL618_LOCUS27559 [CAL5418411.1]
  CSZJ_LOCUS8463 (fragment) [CAL5381090.1]
  CSL618_LOCUS8667 [CAL5379440.1]
  CSL618_LOCUS8561 [CAL5379228.1]
  CSZJ_LOCUS8550 [CAL5381264.1]
  CSL618_LOCUS10421 [CAL5383500.1]
  CSZJ_LOCUS8511 (fragment) [CAL5381186.1]
  CSL618_LOCUS8732 [CAL5379570.1]
  CSL618_LOCUS13223 [CAL5388403.1]
  CSL618_LOCUS8760 [CAL5379626.1]
  CSL618_LOCUS8624 (fragment) [CAL5379354.1]
  CSL618_LOCUS8591 [CAL5379288.1]
  CSZJ_LOCUS8491 [CAL5381146.1]
  CSL618_LOCUS8625 (fragment) [CAL5379356.1]
  CSL618_LOCUS27555 [CAL5418407.1]
  CSL618_LOCUS17676 (fragment) [CAL5400250.1]
AA6
  CSL618_LOCUS14044 [CAL5393067.1]
  CSZJ_LOCUS12065 [CAL5388532.1]
  CSL618_LOCUS20221 [CAL5405722.1]
  CSL618_LOCUS12249 [CAL5386445.1]
  CSL618_LOCUS4477 [CAL5371171.1]
  CSL618_LOCUS11871 [CAL5385685.1]
  CSZJ_LOCUS11530 [CAL5387458.1]
  CSL618_LOCUS6863 (fragment) [CAL5375635.1]
  CSL618_LOCUS7266 [CAL5377233.1]
  CSZJ_LOCUS7224 [CAL5378607.1]
  CSZJ_LOCUS4412 [CAL5373120.1]
  CSL618_LOCUS24094 [CAL5412084.1]
  CSL618_LOCUS24090 [CAL5412080.1]
AAnc
  CSZJ_LOCUS1972 [CAL5368686.1]
  CSL618_LOCUS14752 [CAL5394058.1]
  CSZJ_LOCUS2796 [CAL5369546.1]
  CSL618_LOCUS2845 [CAL5367075.1]
  CSL618_LOCUS4946 (fragment) [CAL5371793.1]
  CSL618_LOCUS33735 [CAL5431924.1]
  CSZJ_LOCUS1116 [CAL5366966.1]
  CSL618_LOCUS32257 [CAL5428311.1]
  CSL618_LOCUS2042 [CAL5365456.1]
  CSZJ_LOCUS1059 (fragment) [CAL5366852.1]
  CSL618_LOCUS21628 [CAL5407134.1]
  CSL618_LOCUS31570 [CAL5427099.1]
  CSL618_LOCUS36251 [CAL5437706.1]
  CSL618_LOCUS15884 [CAL5395194.1]
  CSL618_LOCUS1263 (fragment) [CAL5364306.1]
  CSL618_LOCUS34123 [CAL5432706.1]
  CSZJ_LOCUS4874 [CAL5374046.1]
  CSZJ_LOCUS4359 [CAL5373014.1]
  CSL618_LOCUS1180 [CAL5364223.1]
  CSL618_LOCUS4947 [CAL5371795.1]
  CSL618_LOCUS4410 [CAL5371104.1]
  CSL618_LOCUS25657 [CAL5416496.1]
  CSL618_LOCUS31792 [CAL5427373.1]
  CSL618_LOCUS21626 [CAL5407132.1]
  CSL618_LOCUS27685 [CAL5418538.1]
  CSZJ_LOCUS2797 [CAL5369547.1]
  CSL618_LOCUS14862 [CAL5394168.1]
  CSL618_LOCUS19746 (fragment) [CAL5402332.1]
  CSL618_LOCUS38316 [CAL5442131.1]
  CSL618_LOCUS2846 [CAL5367077.1]
  CSL618_LOCUS32469 [CAL5428737.1]
  CSL618_LOCUS23931 [CAL5411920.1]
  CSZJ_LOCUS6635 (fragment) [CAL5376640.1]
  CSL618_LOCUS32260 (fragment) [CAL5428317.1]
CBM13+CBM13
  CSL618_LOCUS24171 [CAL5412161.1]
CBM18
  CSL618_LOCUS18179 [CAL5400756.1]
CBM18+GH19
  CSL618_LOCUS26238 [CAL5417081.1]
  CSL618_LOCUS26232 [CAL5417075.1]
  CSL618_LOCUS6959 [CAL5376923.1]
  CSL618_LOCUS26231 [CAL5417074.1]
  CSL618_LOCUS4678 [CAL5371372.1]
  CSL618_LOCUS19605 (fragment) [CAL5402190.1]
  CSL618_LOCUS19602 [CAL5402187.1]
  CSL618_LOCUS26228 [CAL5417070.1]
  CSL618_LOCUS26230 [CAL5417073.1]
  CSL618_LOCUS26233 [CAL5417076.1]
  CSZJ_LOCUS6914 [CAL5377977.1]
  CSL618_LOCUS6960 [CAL5376924.1]
  CSL618_LOCUS26227 [CAL5417069.1]
  CSL618_LOCUS26234 [CAL5417077.1]
  CSL618_LOCUS4677 [CAL5371371.1]
  CSL618_LOCUS19606 [CAL5402191.1]
  CSZJ_LOCUS4602 [CAL5373500.1]
  CSL618_LOCUS2355 [CAL5366083.1]
  CSZJ_LOCUS2275 [CAL5369020.1]
  CSL618_LOCUS26236 [CAL5417079.1]
  CSZJ_LOCUS6928 [CAL5378003.1]
CBM20
  CSL618_LOCUS15628 [CAL5394936.1]
  CSL618_LOCUS29507 [CAL5422744.1]
CBM20+CBM20+GH77
  CSL618_LOCUS35069 [CAL5435327.1]
CBM43
  CSL618_LOCUS19830 [CAL5405030.1]
  CSL618_LOCUS8152 (fragment) [CAL5378406.1]
  CSL618_LOCUS8151 [CAL5378404.1]
  CSL618_LOCUS24942 [CAL5415181.1]
  CSL618_LOCUS21116 [CAL5406622.1]
  CSL618_LOCUS23815 [CAL5411803.1]
  CSL618_LOCUS25864 [CAL5416704.1]
  CSZJ_LOCUS8078 [CAL5380318.1]
  CSL618_LOCUS24473 [CAL5412463.1]
  CSL618_LOCUS17080 [CAL5399311.1]
  CSZJ_LOCUS7758 (fragment) [CAL5379677.1]
  CSZJ_LOCUS5107 [CAL5374516.1]
  CSL618_LOCUS5182 [CAL5372265.1]
  CSL618_LOCUS19428 [CAL5402012.1]
  CSL618_LOCUS21892 (fragment) [CAL5407400.1]
  CSL618_LOCUS33171 [CAL5430791.1]
  CSZJ_LOCUS8080 [CAL5380322.1]
  CSL618_LOCUS24460 [CAL5412449.1]
  CSL618_LOCUS14562 [CAL5393867.1]
  CSL618_LOCUS8153 (fragment) [CAL5378408.1]
  CSL618_LOCUS23695 [CAL5411682.1]
CBM45+CBM45
  CSL618_LOCUS28071 [CAL5421304.1]
  CSL618_LOCUS16764 [CAL5398675.1]
CBM45+CBM45+GH13
  CSL618_LOCUS33314 [CAL5431076.1]
CBM48
  CSL618_LOCUS11415 (fragment) [CAL5384767.1]
  CSL618_LOCUS21600 [CAL5407106.1]
  CSL618_LOCUS2573 [CAL5366525.1]
  CSL618_LOCUS14341 [CAL5393645.1]
  CSZJ_LOCUS8280 [CAL5380724.1]
  CSL618_LOCUS8359 [CAL5378820.1]
  CSL618_LOCUS3385 [CAL5368163.1]
  CSL618_LOCUS22639 [CAL5410324.1]
  CSL618_LOCUS23802 [CAL5411790.1]
  CSL618_LOCUS376 [CAL5363415.1]
  CSZJ_LOCUS3321 [CAL5370074.1]
  CSL618_LOCUS32246 [CAL5428289.1]
  CSZJ_LOCUS5565 [CAL5375442.1]
  CSL618_LOCUS5640 [CAL5373185.1]
  CSZJ_LOCUS371 [CAL5365469.1]
  CSL618_LOCUS20670 [CAL5406173.1]
  CSL618_LOCUS18001 [CAL5400578.1]
  CSL618_LOCUS25179 [CAL5415655.1]
  CSL618_LOCUS33324 [CAL5431096.1]
  CSZJ_LOCUS2538 [CAL5369285.1]
CBM48+GH13
  CSL618_LOCUS12794 [CAL5387543.1]
  CSZJ_LOCUS12552 [CAL5389302.1]
  CSZJ_LOCUS10740 (fragment) [CAL5385878.1]
  CSL618_LOCUS10951 [CAL5384036.1]
  CSZJ_LOCUS10056 [CAL5384496.1]
  CSL618_LOCUS10272 [CAL5383351.1]
  CSL618_LOCUS21630 [CAL5407136.1]
  CSL618_LOCUS35913 [CAL5437028.1]
  CSL618_LOCUS28969 [CAL5422205.1]
CBM50
  CSL618_LOCUS21178 [CAL5406684.1]
  CSL618_LOCUS31154 [CAL5426682.1]
  CSL618_LOCUS38761 [CAL5442810.1]
  CSL618_LOCUS37399 [CAL5440285.1]
  CSL618_LOCUS39843 [CAL5443897.1]
  CSL618_LOCUS24142 [CAL5412132.1]
  CSL618_LOCUS15111 [CAL5394417.1]
  CSL618_LOCUS15123 [CAL5394429.1]
  CSZJ_LOCUS926 [CAL5366584.1]
  CSL618_LOCUS24143 [CAL5412133.1]
  CSL618_LOCUS24145 [CAL5412135.1]
  CSL618_LOCUS15113 [CAL5394419.1]
  CSL618_LOCUS32640 [CAL5430256.1]
  CSL618_LOCUS15122 [CAL5394428.1]
  CSL618_LOCUS24144 [CAL5412134.1]
CBM50+CBM50
  CSL618_LOCUS19754 [CAL5402340.1]
CBM53+CBM53+CBM53+GT5
  CSL618_LOCUS23958 [CAL5411947.1]
CBM92
  CSZJ_LOCUS10861 [CAL5386122.1]
  CSL618_LOCUS10158 [CAL5383236.1]
CBM92+GH5
  CSL618_LOCUS1946 [CAL5365264.1]
  CSL618_LOCUS26902 (fragment) [CAL5417747.1]
  CSZJ_LOCUS10854 (fragment) [CAL5386106.1]
  CSL618_LOCUS26896 [CAL5417743.1]
CBM92+GH5+GH5
  CSL618_LOCUS11081 (fragment) [CAL5384167.1]
CBM95+GT92
  CSL618_LOCUS10182 [CAL5383260.1]
  CSZJ_LOCUS9962 [CAL5384306.1]
  CSL618_LOCUS24769 [CAL5412762.1]
  CSL618_LOCUS24792 [CAL5412786.1]
CBMnc
  CSL618_LOCUS20471 [CAL5405972.1]
  CSZJ_LOCUS8591 [CAL5381346.1]
  CSL618_LOCUS11830 [CAL5385601.1]
  CSL618_LOCUS7167 [CAL5377133.1]
  CSL618_LOCUS9204 [CAL5380507.1]
  CSL618_LOCUS37377 [CAL5440241.1]
  CSL618_LOCUS9205 [CAL5380519.1]
  CSL618_LOCUS23498 [CAL5411483.1]
  CSL618_LOCUS24414 [CAL5412404.1]
  CSL618_LOCUS36129 [CAL5437462.1]
  CSL618_LOCUS23499 [CAL5411484.1]
  CSZJ_LOCUS8981 [CAL5382128.1]
  CSL618_LOCUS1373 [CAL5364416.1]
  CSL618_LOCUS12501 [CAL5386953.1]
  CSZJ_LOCUS11569 [CAL5387538.1]
  CSL618_LOCUS24409 [CAL5412399.1]
  CSL618_LOCUS13614 [CAL5392201.1]
  CSL618_LOCUS4211 [CAL5370900.1]
  CSZJ_LOCUS12305 [CAL5389020.1]
  CSL618_LOCUS13613 [CAL5392199.1]
  CSL618_LOCUS5126 [CAL5372153.1]
  CSZJ_LOCUS2546 [CAL5369293.1]
  CSL618_LOCUS2581 [CAL5366541.1]
  CSL618_LOCUS14537 [CAL5393842.1]
  CSL618_LOCUS31090 [CAL5426617.1]
  CSL618_LOCUS20476 [CAL5405977.1]
  CSZJ_LOCUS3031 [CAL5369782.1]
  CSL618_LOCUS28290 [CAL5421523.1]
  CSL618_LOCUS24420 [CAL5412410.1]
  CSL618_LOCUS20467 [CAL5405968.1]
  CSL618_LOCUS20487 [CAL5405988.1]
  CSL618_LOCUS16459 [CAL5395775.1]
  CSZJ_LOCUS7141 [CAL5378439.1]
  CSL618_LOCUS24595 [CAL5412586.1]
  CSZJ_LOCUS4016 [CAL5372320.1]
  CSL618_LOCUS20485 [CAL5405986.1]
  CSL618_LOCUS21287 [CAL5406793.1]
CBMnc+CBMnc
  CSZJ_LOCUS13278 [CAL5390031.1]
  CSL618_LOCUS20774 [CAL5406277.1]
  CSL618_LOCUS3089 [CAL5367565.1]
  CSL618_LOCUS4054 [CAL5370743.1]
  CSZJ_LOCUS1307 [CAL5367348.1]
  CSL618_LOCUS14382 [CAL5393687.1]
  CSL618_LOCUS23286 [CAL5411271.1]
  CSL618_LOCUS24259 [CAL5412249.1]
  CSL618_LOCUS13525 [CAL5389013.1]
CBMnc+CBMnc+CBMnc+GH10
  CSZJ_LOCUS10600 [CAL5385598.1]
  CSL618_LOCUS10822 [CAL5383907.1]
CBMnc+GH10
  CSZJ_LOCUS7472 [CAL5379105.1]
  CSL618_LOCUS7720 [CAL5377691.1]
  CSZJ_LOCUS7471 (fragment) [CAL5379103.1]
  CSZJ_LOCUS7658 [CAL5379477.1]

The entry described above is Camellia sinensis (part 4 of 4).